Pathway: Pyruvate metabolism - Methylosinus trichosporium
KEGG pathway mtw00620
Organism: Methylosinus trichosporium (Prokaryotes > Bacteria > Alphaproteobacteria > Methylosinus)
Genes are placed on KEGG's reference pathway by orthology. The organism may not use every step.
Class: Metabolism > Carbohydrate metabolism

[Pyruvate oxidation, pyruvate => acetyl-CoA (module M00307, complete in this genome)]
1. Pyruvate + Thiamin diphosphate => 2-(alpha-Hydroxyethyl)thiamine diphosphate. Pyruvate + Thiamin diphosphate <=> 2-(alpha-Hydroxyethyl)thiamine diphosphate + CO2 (R00014, EC 1.2.4.1). Catalysed by pyruvate dehydrogenase E1 component subunit alpha: pdhA (CQW49_01950); pyruvate dehydrogenase E1 component subunit beta: CQW49_01945.
2. 2-(alpha-Hydroxyethyl)thiamine diphosphate + Enzyme N6-(lipoyl)lysine <=> [Dihydrolipoyllysine-residue acetyltransferase] S-acetyldihydrolipoyllysine + Thiamin diphosphate (R03270, EC 1.2.4.1). Catalysed by pyruvate dehydrogenase E1 component subunit alpha: pdhA; pyruvate dehydrogenase E1 component subunit beta: CQW49_01945.
3. [Dihydrolipoyllysine-residue acetyltransferase] S-acetyldihydrolipoyllysine <=> Acetyl-CoA + Enzyme N6-(dihydrolipoyl)lysine. Acetyl-CoA + Enzyme N6-(dihydrolipoyl)lysine <=> CoA + [Dihydrolipoyllysine-residue acetyltransferase] S-acetyldihydrolipoyllysine (R02569, EC 2.3.1.12). Catalysed by pyruvate dehydrogenase E2 component (dihydrolipoyllysine-residue acetyltransferase): CQW49_01940.
Alternative to steps 1-3: Pyruvate => Acetyl-CoA. Pyruvate + CoA + NAD+ <=> Acetyl-CoA + CO2 + NADH + H+ (R00209, EC 1.2.1.104). Catalysed by pyruvate dehydrogenase E1 component subunit alpha: pdhA; pyruvate dehydrogenase E1 component subunit beta: CQW49_01945; dihydrolipoyl dehydrogenase: lpdA (CQW49_06860), CQW49_12115; pyruvate dehydrogenase E2 component (dihydrolipoyllysine-residue acetyltransferase): CQW49_01940.
4. Enzyme N6-(dihydrolipoyl)lysine <=> Enzyme N6-(lipoyl)lysine. Enzyme N6-(dihydrolipoyl)lysine + NAD+ <=> Enzyme N6-(lipoyl)lysine + NADH + H+ (R07618, EC 1.8.1.4). Catalysed by dihydrolipoyl dehydrogenase: lpdA, CQW49_12115.

[Phosphate acetyltransferase-acetate kinase pathway, acetyl-CoA => acetate (module M00579, complete in this genome)]
1. Acetyl-CoA <=> Acetyl phosphate. Acetyl-CoA + Orthophosphate <=> CoA + Acetyl phosphate (R00230, EC 2.3.1.8). Catalysed by phosphate acetyltransferase: CQW49_15770.
2. Acetyl phosphate <=> Acetate. ATP + Acetate <=> ADP + Acetyl phosphate (R00315, EC 2.7.2.1). Catalysed by acetate kinase: CQW49_15765.

[CAM (Crassulacean acid metabolism), dark (module M00168, complete in this genome)]
1. Phosphoenolpyruvate + CO2 => Oxaloacetate. Orthophosphate + Oxaloacetate <=> H2O + Phosphoenolpyruvate + CO2 (R00345, EC 4.1.1.31). Catalysed by phosphoenolpyruvate carboxylase: CQW49_05095, CQW49_12230.
2. Oxaloacetate <=> (S)-Malate. (S)-Malate + NAD+ <=> Oxaloacetate + NADH + H+ (R00342, EC 1.1.1.37). Catalysed by malate dehydrogenase: mdh (CQW49_18955).

[CAM (Crassulacean acid metabolism), light (module M00169, complete in this genome)]
1. (S)-Malate <=> Pyruvate + CO2. (S)-Malate + NADP+ <=> Pyruvate + CO2 + NADPH + H+ (R00216, EC 1.1.1.40). Catalysed by malate dehydrogenase (oxaloacetate-decarboxylating)(NADP+): CQW49_10910.
2. Pyruvate <=> Phosphoenolpyruvate. ATP + Pyruvate + Orthophosphate <=> AMP + Phosphoenolpyruvate + Diphosphate (R00206, EC 2.7.9.1). Catalysed by pyruvate, orthophosphate dikinase: CQW49_04520.

[Further reactions]
Pyruvate <=> Phosphoenolpyruvate. ATP + Pyruvate + H2O <=> AMP + Phosphoenolpyruvate + Orthophosphate (R00199, EC 2.7.9.2). Catalysed by pyruvate, water dikinase: CQW49_02415.
Phosphoenolpyruvate => Pyruvate. ATP + Pyruvate <=> ADP + Phosphoenolpyruvate (R00200, EC 2.7.1.40). Catalysed by pyruvate kinase: pyk (CQW49_01145), CQW49_18380.
Acetyl phosphate => Acetate. Acetyl phosphate + H2O <=> Acetate + Orthophosphate (R00317, EC 3.6.1.7). Catalysed by acylphosphatase: CQW49_04625, CQW49_22080.
Acetyl-CoA => Acetoacetyl-CoA. 2 Acetyl-CoA <=> CoA + Acetoacetyl-CoA (R00238, EC 2.3.1.9). Catalysed by acetyl-CoA C-acetyltransferase: CQW49_12930, CQW49_15495, CQW49_17750.
Acetyl-CoA => (R)-2-Hydroxybutane-1,2,4-tricarboxylate. Acetyl-CoA + H2O + 2-Oxoglutarate <=> (R)-2-Hydroxybutane-1,2,4-tricarboxylate + CoA (R00271, EC 2.3.3.14). Catalysed by homocitrate synthase NifV: nifV (CQW49_08665).
Acetyl-CoA => Malonyl-CoA. ATP + Acetyl-CoA + HCO3- <=> ADP + Orthophosphate + Malonyl-CoA (R00742, EC 6.4.1.2). Catalysed by acetyl-CoA carboxylase, biotin carboxylase subunit: accC (CQW49_05015); acetyl-CoA carboxylase carboxyl transferase subunit alpha: CQW49_04275; acetyl-CoA carboxylase carboxyl transferase subunit beta: CQW49_15425; acetyl-CoA carboxylase biotin carboxyl carrier protein: accB (CQW49_05020).
Acetyl-CoA <=> Acetate. Acetyl-CoA + Propanoate <=> Acetate + Propanoyl-CoA (R00928, EC 2.8.3.1). Catalysed by propionate CoA-transferase: CQW49_18630.
Acetyl-CoA => alpha-Isopropylmalate. alpha-Isopropylmalate + CoA <=> Acetyl-CoA + 3-Methyl-2-oxobutanoic acid + H2O (R01213, EC 2.3.3.13). Catalysed by 2-isopropylmalate synthase: CQW49_13130, CQW49_16440.
Phosphoenolpyruvate => Pyruvate. Nucleoside triphosphate + Pyruvate <=> NDP + Phosphoenolpyruvate (R02320, EC 2.7.1.40). Catalysed by pyruvate kinase: pyk, CQW49_18380.
(S)-Malate <=> Fumarate. (S)-Malate <=> Fumarate + H2O (R01082, EC 4.2.1.2). Catalysed by fumarate hydratase, class II: fumC (CQW49_13245).
(S)-Lactate => Pyruvate. (S)-Lactate + 2 Ferricytochrome c <=> Pyruvate + 2 Ferrocytochrome c + 2 H+ (R00196, EC 1.1.2.3). Catalysed by L-lactate dehydrogenase (cytochrome): lldD (CQW49_17075).
Ethanol <=> Acetaldehyde. Ethanol + NADP+ <=> Acetaldehyde + NADPH + H+ (R00746, EC 1.1.1.2). Catalysed by alcohol dehydrogenase (NADP+): CQW49_21075.
Acetaldehyde <=> Acetate. Acetaldehyde + NADP+ + H2O <=> Acetate + NADPH + H+ (R00711, EC 1.2.1.-). Catalysed by aldehyde dehydrogenase: CQW49_11425.
(R)-S-Lactoylglutathione => (R)-Lactate. (R)-S-Lactoylglutathione + H2O <=> Glutathione + (R)-Lactate (R01736, EC 3.1.2.6). Catalysed by hydroxyacylglutathione hydrolase: gloB (CQW49_21005).
(R)-S-Lactoylglutathione <=> Methylglyoxal. (R)-S-Lactoylglutathione <=> Glutathione + Methylglyoxal (R02530, EC 4.4.1.5). Catalysed by lactoylglutathione lyase: CQW49_13095.
Ethanol <=> Acetaldehyde. Ethanol + 2 Ferricytochrome cL <=> Acetaldehyde + 2 Ferrocytochrome cL + 2 H+ (R09127, EC 1.1.2.7). Catalysed by methanol dehydrogenase (cytochrome c) subunit 1: CQW49_14425; methanol dehydrogenase (cytochrome c) subunit 2: CQW49_14440.

[Compounds on the reference map, across all species]
Pyruvate; Acetyl-CoA; Acetate; Oxaloacetate; Succinate; Formate; Thiamin diphosphate; Phosphoenolpyruvate; Malonyl-CoA; Acetaldehyde; Fumarate; (S)-Malate; (S)-Lactate; Acetyl phosphate; (R)-Lactate; Acetoacetyl-CoA; (S)-Lactaldehyde; Ethanol; Methylglyoxal; (R)-Lactaldehyde; (R)-2-Hydroxybutane-1,2,4-tricarboxylate; (R)-2-Ethylmalate; alpha-Isopropylmalate; Acetylenedicarboxylate; (R)-S-Lactoylglutathione; 2-Hydroxyethylenedicarboxylate; 2-(alpha-Hydroxyethyl)thiamine diphosphate; Acetyl adenylate; 2-Propylmalate; Enzyme N6-(lipoyl)lysine; Enzyme N6-(dihydrolipoyl)lysine; [Dihydrolipoyllysine-residue acetyltransferase] S-acetyldihydrolipoyllysine

[Modules complete in this genome]
Phosphate acetyltransferase-acetate kinase pathway, acetyl-CoA => acetate (M00579)
CAM (Crassulacean acid metabolism), dark (M00168)
Pyruvate oxidation, pyruvate => acetyl-CoA (M00307)
CAM (Crassulacean acid metabolism), light (M00169)

[Related pathways]
Glycolysis / Gluconeogenesis; Citrate cycle (TCA cycle); Fatty acid biosynthesis; Alanine, aspartate and glutamate metabolism; Glycine, serine and threonine metabolism; Valine, leucine and isoleucine biosynthesis; Lysine biosynthesis; Glyoxylate and dicarboxylate metabolism; Propanoate metabolism; Butanoate metabolism; Nicotinate and nicotinamide metabolism
